Pathway: Quorum sensing - Fusobacterium hominis
KEGG pathway fho02024
Organism: Fusobacterium hominis (Prokaryotes > Bacteria > Fusobacteriota > Fusobacterium)
The steps and any description are KEGG's general ones. This genome's genes are matched to them by orthology.
Class: Cellular Processes > Cellular community - prokaryotes

Genes
- H9Q81_04215: glutamate decarboxylase [K01580; EC 4.1.1.15]
- H9Q81_04210: amino acid permease [K20265]
- H9Q81_08490: extracellular solute-binding protein [K02055]
- H9Q81_08500: ABC transporter permease subunit [K02054]
- H9Q81_08520: ABC transporter ATP-binding protein [K02052]
- H9Q81_03080: ABC transporter substrate-binding protein [K01999]
- H9Q81_03075: branched-chain amino acid ABC transporter permease [K01997]
- H9Q81_03070: branched-chain amino acid ABC transporter permease [K01998]
- H9Q81_03065: ABC transporter ATP-binding protein [K01995]
- H9Q81_03060: ABC transporter ATP-binding protein [K01996]
- H9Q81_04235: AMP-binding protein [K01897; EC 6.2.1.3]
- H9Q81_04245: AMP-binding protein [K01897; EC 6.2.1.3]
- ribD (H9Q81_05760): bifunctional diaminohydroxyphosphoribosylaminopyrimidine deaminase/5-amino-6-(5-phosphoribosylamino)uracil reductase RibD [K11752; EC 3.5.4.26, 1.1.1.193]
- H9Q81_04495: glutathione ABC transporter substrate-binding protein [K02035]
- H9Q81_05340: glutathione ABC transporter substrate-binding protein [K02035]
- H9Q81_08750: diguanylate phosphodiesterase [K02035]
- H9Q81_04490: ABC transporter permease [K02033]
- H9Q81_08755: ABC transporter permease [K02033]
- H9Q81_04485: ABC transporter permease [K02034]
- H9Q81_08760: ABC transporter permease [K02034]
- H9Q81_04480: ABC transporter ATP-binding protein [K02031]
- H9Q81_08765: ATP-binding cassette domain-containing protein [K02031]
- H9Q81_04475: ATP-binding cassette domain-containing protein [K02032]
- H9Q81_07815: membrane protein insertase YidC [K03217]
- secE (H9Q81_07085): preprotein translocase subunit SecE [K03073]
- secG (H9Q81_05220): preprotein translocase subunit SecG [K03075]
- secY (H9Q81_08485): preprotein translocase subunit SecY [K03076]
- yajC (H9Q81_06640): preprotein translocase subunit YajC [K03210]
- secA (H9Q81_00220): preprotein translocase subunit SecA [K03070; EC 7.4.2.8]
- ftsY (H9Q81_04015): signal recognition particle-docking protein FtsY [K03110]
- ffh (H9Q81_05415): signal recognition particle protein [K03106; EC 3.6.5.4]
